A KEGG organism pathway
Organism: Virgibacillus pantothenticus (Prokaryotes > Bacteria > Bacilli > Virgibacillus)
Projected from a reference pathway through KEGG orthologs, so not all of it need apply to this organism.

Reaction sequence 1
Step 1: D-Galactose <=> alpha-D-Galactose (R10619, EC 5.1.3.3). Catalysed by aldose 1-epimerase: KBP50_19345.
Step 2: alpha-D-Galactose => alpha-D-Galactose 1-phosphate. ATP + alpha-D-Galactose <=> ADP + alpha-D-Galactose 1-phosphate (R01092, EC 2.7.1.6). Catalysed by galactokinase: KBP50_19335.
Step 3: alpha-D-Galactose 1-phosphate + UDP-glucose <=> UDP-alpha-D-galactose + D-Glucose 1-phosphate. UDP-glucose + alpha-D-Galactose 1-phosphate <=> D-Glucose 1-phosphate + UDP-alpha-D-galactose (R00955, EC 2.7.7.12). Catalysed by UDPglucose--hexose-1-phosphate uridylyltransferase: galT (KBP50_13170), galT (KBP50_19340).
Step 4: UDP-alpha-D-galactose <=> UDP-glucose. UDP-glucose <=> UDP-alpha-D-galactose (R00291, EC 5.1.3.2). Catalysed by UDP-glucose 4-epimerase: galE (KBP50_13215).

Further reactions
D-Galactonate => 2-Dehydro-3-deoxy-D-galactonate. D-Galactonate <=> 2-Dehydro-3-deoxy-D-galactonate + H2O (R03033, EC 4.2.1.6). Catalysed by galactonate dehydratase: dgoD (KBP50_14970).
D-Tagatose 6-phosphate <=> D-Tagatose 1,6-bisphosphate. D-Tagatose 6-phosphate + ATP <=> D-Tagatose 1,6-bisphosphate + ADP (R03236, EC 2.7.1.11, 2.7.1.144). Catalysed by 6-phosphofructokinase 1: pfkA (KBP50_06240); tagatose 6-phosphate kinase: KBP50_19270.
D-Tagatose 1,6-bisphosphate <=> Glycerone phosphate + D-Glyceraldehyde 3-phosphate (R01069, EC 4.1.2.40). Catalysed by tagatose 1,6-diphosphate aldolase GatY/KbaY: KBP50_19275, KBP50_20665.
D-Tagatose 6-phosphate <=> D-Tagatose 1,6-bisphosphate. CTP + D-Tagatose 6-phosphate <=> CDP + D-Tagatose 1,6-bisphosphate (R03237, EC 2.7.1.11). Catalysed by 6-phosphofructokinase 1: pfkA.
D-Tagatose 6-phosphate <=> D-Tagatose 1,6-bisphosphate. UTP + D-Tagatose 6-phosphate <=> UDP + D-Tagatose 1,6-bisphosphate (R03238, EC 2.7.1.11). Catalysed by 6-phosphofructokinase 1: pfkA.
D-Tagatose 6-phosphate <=> D-Tagatose 1,6-bisphosphate. ITP + D-Tagatose 6-phosphate <=> IDP + D-Tagatose 1,6-bisphosphate (R03239, EC 2.7.1.11). Catalysed by 6-phosphofructokinase 1: pfkA.
Galactitol => Galactitol 1-phosphate. Galactitol + Protein N(pi)-phospho-L-histidine <=> Galactitol 1-phosphate + Protein histidine (R05570, EC 2.7.1.200). Catalysed by galactitol PTS system EIIA component: KBP50_14025, KBP50_14185; galactitol PTS system EIIB component: KBP50_13625, KBP50_14020, KBP50_14180; galactitol PTS system EIIC component: KBP50_13630, KBP50_14015, KBP50_14175.
Lactose => alpha-D-Glucose + D-Galactose. Lactose + H2O <=> alpha-D-Glucose + D-Galactose (R01678, EC 3.2.1.23). Catalysed by evolved beta-galactosidase subunit alpha: ebgA (KBP50_16185).
alpha-D-Glucose <=> alpha-D-Glucose 6-phosphate. ATP + alpha-D-Glucose <=> ADP + alpha-D-Glucose 6-phosphate (R01786, EC 2.7.1.2). Catalysed by glucokinase: KBP50_07960, KBP50_13175.
D-Galactose 6-phosphate <=> D-Tagatose 6-phosphate (R03240, EC 5.3.1.26). Catalysed by galactose-6-phosphate isomerase: lacA (KBP50_01765), lacB (KBP50_01770).
Sucrose => D-Glucose + D-Fructose. Sucrose + H2O <=> D-Fructose + D-Glucose (R00801, EC 3.2.1.10, 3.2.1.20, 3.2.1.26). Catalysed by oligo-1,6-glucosidase: KBP50_02755; alpha-glucosidase: KBP50_04320, KBP50_12445; beta-fructofuranosidase: KBP50_13710.
Raffinose => Melibiose. Raffinose + H2O <=> Melibiose + D-Fructose (R02410, EC 3.2.1.26). Catalysed by beta-fructofuranosidase: KBP50_13710.
Stachyose => D-Gal alpha 1->6D-Gal alpha 1->6D-Glucose. Stachyose + H2O <=> D-Gal alpha 1->6D-Gal alpha 1->6D-Glucose + D-Fructose (R03635, EC 3.2.1.26). Catalysed by beta-fructofuranosidase: KBP50_13710.
D-Glucose 1-phosphate <=> UDP-glucose. UTP + D-Glucose 1-phosphate <=> Diphosphate + UDP-glucose (R00289, EC 2.7.7.9). Catalysed by UTP--glucose-1-phosphate uridylyltransferase: galU (KBP50_15100), galU (KBP50_19465).
D-Glucose 1-phosphate <=> alpha-D-Glucose 6-phosphate (R00959, EC 5.4.2.2). Catalysed by phosphoglucomutase: KBP50_20135.
N-Acetyl-D-galactosamine => N-Acetyl-D-galactosamine 6-phosphate. N-Acetyl-D-galactosamine + Protein N(pi)-phospho-L-histidine <=> N-Acetyl-D-galactosamine 6-phosphate + Protein histidine (R08366, EC 2.7.1.-). Catalysed by N-acetylgalactosamine PTS system EIIA component: KBP50_19285; N-acetylgalactosamine PTS system EIIB component: agaB (KBP50_19300); N-acetylgalactosamine PTS system EIIC component: KBP50_19295; N-acetylgalactosamine PTS system EIID component: KBP50_19290.
D-Galactosamine 6-phosphate => D-Tagatose 6-phosphate. D-Galactosamine 6-phosphate + H2O <=> D-Tagatose 6-phosphate + Ammonia (R08365, EC 3.5.99.-). Catalysed by D-galactosamine 6-phosphate deaminase/isomerase: KBP50_19305.
D-Galactosamine => D-Galactosamine 6-phosphate. D-Galactosamine + Protein N(pi)-phospho-L-histidine <=> D-Galactosamine 6-phosphate + Protein histidine (R08367, EC 2.7.1.-). Catalysed by N-acetylgalactosamine PTS system EIIA component: KBP50_19285.

Name of this pathway: Galactose metabolism - Virgibacillus pantothenticus
KEGG pathway vpt00052
Class: Metabolism > Carbohydrate metabolism

Modules complete in this genome
Galactose degradation, Leloir pathway, galactose => alpha-D-glucose-1P (M00632)
UDP-Gal biosynthesis, Gal => UDP-Gal (M00554)
